EMBL GEMs Balneola vulgaris DSM 17893: NAD Metabolism
Organism: Balneola vulgaris DSM 17893
6 reactions and 4 genes.
The model file names no subsystems; reactions are grouped by the subsystem or pathway that their identifiers have in BiGG, VMH, KEGG or MetaCyc, so a group may be only a fragment of its pathway.

1. Nicotinate-mononucleotide adenylyltransferase (NADS2), EC 6.3.5.1
   ATP + Deamino-NAD+ + L-Glutamine + H2O => AMP + L-Glutamate + H+ + NAD+ + Diphosphate  (cytosol)
   Genes: WP_018127812.1

2. Nicotinamide ribonucleotide phosphohydrolase (NMNHYD), EC 3.1.3.5
   H2O + NMN => Phosphate + N Ribosylnicotinamide C11H15N2O5  (cytosol)
   Genes: WP_018127865.1

3. Purine nucleoside phosphorylase (PNP), EC 2.4.2.1
   Phosphate + N Ribosylnicotinamide C11H15N2O5 <=> H+ + Nicotinamide + Alpha-D-Ribose 1-phosphate  (cytosol)
   Genes: WP_018127168.1 or WP_018128143.1

4. Nucleotide phosphatase (NP1), EC 2.4.2.1
   H+ + Nicotinate + Alpha-D-Ribose 1-phosphate => Phosphate + Nicotinate D-ribonucleoside  (cytosol)
   Genes: WP_018128143.1

5. Nicotinate D-ribonucleotide synthase (ATP) (NICRNS), EC 2.7.1.173
   ATP + Nicotinate D-ribonucleoside => ADP + H+ + Nicotinate D-ribonucleotide  (cytosol)

6. 5'-nucleotidase (NT5C), EC 3.1.3.5
   H2O + Nicotinate D-ribonucleotide => Phosphate + Nicotinate D-ribonucleoside  (cytosol)
   Genes: WP_018127865.1